# Photosynthesis > photorespiration > serine hydroxymethyltransferase (SHM)

Organism: Actinidia chinensis
Source: MapMan bin assignment (PLAZA 5.0)

Genes assigned to this bin (8):
Actinidia16386 Actinidia19608 Actinidia21260 Actinidia22786 Actinidia26155 Actinidia29651 Actinidia30303 Actinidia35840

Identifier: 1.3.5
Parent bin: Photosynthesis > photorespiration
